# Nicotinate and nicotinamide metabolism - Corynebacterium argentoratense
KEGG pathway caz00760
Organism: Corynebacterium argentoratense (Prokaryotes > Bacteria > Actinomycetota > Corynebacterium)
The steps and any description are KEGG's general ones. This genome's genes are matched to them by orthology.
Class: Metabolism > Metabolism of cofactors and vitamins

## Reactions
Nicotinate D-ribonucleotide <=> Deamino-NAD+. ATP + Nicotinate D-ribonucleotide <=> Diphosphate + Deamino-NAD+ (R03005, EC 2.7.7.18). Catalysed by nicotinate-nucleotide adenylyltransferase: CARG_07445.
Deamino-NAD+ => NAD+. ATP + Deamino-NAD+ + Ammonia <=> AMP + Diphosphate + NAD+ (R00189, EC 6.3.1.5). Catalysed by NAD+ synthase: CARG_08220.
Succinate semialdehyde => Succinate. Succinate semialdehyde + NAD+ + H2O <=> Succinate + NADH + H+ (R00713, EC 1.2.1.16). Catalysed by succinate-semialdehyde dehydrogenase / glutarate-semialdehyde dehydrogenase: CARG_06985.
Succinate semialdehyde => Succinate. Succinate semialdehyde + NADP+ + H2O <=> Succinate + NADPH + H+ (R00714, EC 1.2.1.16, 1.2.1.79). Catalysed by succinate-semialdehyde dehydrogenase / glutarate-semialdehyde dehydrogenase: CARG_06985.
Nicotinate D-ribonucleotide <=> Nicotinate. Nicotinate D-ribonucleotide + Diphosphate + ADP + Orthophosphate <=> Nicotinate + 5-Phospho-alpha-D-ribose 1-diphosphate + ATP + H2O + H+ (R01724, EC 6.3.4.21). Catalysed by nicotinate phosphoribosyltransferase: CARG_01535.
Nicotinate D-ribonucleoside <=> Nicotinate. Nicotinate D-ribonucleoside + Orthophosphate <=> Nicotinate + alpha-D-Ribose 1-phosphate + H+ (R02295, EC 2.4.2.1). Catalysed by purine-nucleoside phosphorylase: CARG_07780.
Deamino-NAD+ => Nicotinate D-ribonucleotide. Deamino-NAD+ + H2O <=> AMP + Nicotinate D-ribonucleotide (R03004, EC 3.6.1.22). Catalysed by NAD+ diphosphatase: CARG_01980.
Nicotinamide => Nicotinate. Nicotinamide + H2O <=> Nicotinate + Ammonia (R01268, EC 3.5.1.19). Catalysed by nicotinamidase/pyrazinamidase: CARG_08560.
NAD+ => Nicotinamide D-ribonucleotide. NAD+ + H2O <=> AMP + Nicotinamide D-ribonucleotide (R00103, EC 3.6.1.22). Catalysed by NAD+ diphosphatase: CARG_01980.
Nicotinamide D-ribonucleotide <=> NAD+. ATP + Nicotinamide D-ribonucleotide <=> Diphosphate + NAD+ (R00137, EC 2.7.7.18). Catalysed by nicotinate-nucleotide adenylyltransferase: CARG_07445.
NAD+ => NADP+. ATP + NAD+ <=> ADP + NADP+ (R00104, EC 2.7.1.23). Catalysed by NAD+ kinase: CARG_04470.
Nicotinamide D-ribonucleotide => Nicotinate D-ribonucleotide. Nicotinamide D-ribonucleotide + H2O <=> Nicotinate D-ribonucleotide + Ammonia (R02322, EC 3.5.1.42). Catalysed by nicotinamide-nucleotide amidase: CARG_05770.
Nicotinamide-beta-riboside <=> Nicotinamide. Nicotinamide-beta-riboside + Orthophosphate <=> Nicotinamide + alpha-D-Ribose 1-phosphate (R02294, EC 2.4.2.1). Catalysed by purine-nucleoside phosphorylase: CARG_07780.
